# RNA biosynthesis > organelle machinery > RNA polymerase activities > plastid-encoded RNA polymerase (PEP) complex > essential co-factor components > component PAP8/TAC6

Organism: Tarenaya hassleriana
Source: MapMan bin assignment (PLAZA 5.0)

Genes assigned to this bin (1):
- THA.LOC104814021

Identifier: 15.6.1.2.2.8
Parent bin: RNA biosynthesis > organelle machinery > RNA polymerase activities > plastid-encoded RNA polymerase (PEP) complex > essential co-factor components
